One subsystem of EMBL GEMs Glaciecola pallidula DSM 14239 ACAM 615, a genome-scale metabolic model of Glaciecola pallidula DSM 14239 ACAM 615: 20 reactions and 21 genes.
The model file names no subsystems; reactions are grouped by the subsystem or pathway that their identifiers have in BiGG, VMH, KEGG or MetaCyc, so a group may be only a fragment of its pathway.

1. 3-deoxy-D-arabino-heptulosonate 7-phosphate synthetase, EC 2.5.1.54
   D-Erythrose 4-phosphate + H2O + Phosphoenolpyruvate => 2-Dehydro-3-deoxy-D-arabino-heptonate 7-phosphate + Phosphate  (cytosol)
   Genes: WP_006010584.1 or WP_006014558.1

2. 3-dehydroquinate synthase, EC 4.2.3.4
   2-Dehydro-3-deoxy-D-arabino-heptonate 7-phosphate => 3-Dehydroquinate + Phosphate  (cytosol)
   Genes: WP_006011164.1

3. 3-dehydroquinate dehydratase, irreversible, EC 4.2.1.10
   3-Dehydroquinate => 3-Dehydroshikimate + H2O  (cytosol)
   Genes: WP_026843388.1

4. Shikimate dehydrogenase, EC 1.1.1.282
   3-Dehydroshikimate + H+ + NADPH <=> NADP+ + Shikimate  (cytosol)
   Genes: WP_026843630.1

5. Shikimate kinase, EC 2.7.1.71
   ATP + Shikimate => ADP + H+ + Shikimate 5-phosphate  (cytosol)
   Genes: WP_006011165.1

6. 3-phosphoshikimate 1-carboxyvinyltransferase, EC 2.5.1.19
   Phosphoenolpyruvate + Shikimate 5-phosphate <=> 5-O-(1-Carboxyvinyl)-3-phosphoshikimate + Phosphate  (cytosol)
   Genes: WP_006012071.1

7. Chorismate synthase, EC 4.2.3.5
   5-O-(1-Carboxyvinyl)-3-phosphoshikimate => Chorismate + Phosphate  (cytosol)
   Genes: WP_006010832.1

8. Anthranilate synthase, EC 4.1.3.27
   Chorismate + L-Glutamine => Anthranilate + L-Glutamate + H+ + Pyruvate  (cytosol)
   Genes: WP_006011076.1 or (WP_006011011.1 and WP_026843876.1)

9. Anthranilate phosphoribosyltransferase, EC 2.4.2.18
   Anthranilate + 5-Phospho-alpha-D-ribose 1-diphosphate => Diphosphate + N-(5-Phospho-D-ribosyl)anthranilate  (cytosol)
   Genes: WP_006011076.1 or WP_026843876.1 or WP_081585854.1

10. Phosphoribosylanthranilate isomerase (irreversible), EC 5.3.1.24
   N-(5-Phospho-D-ribosyl)anthranilate => 1-(2-Carboxyphenylamino)-1-deoxy-D-ribulose 5-phosphate  (cytosol)
   Genes: WP_006011017.1

11. Indole-3-glycerol-phosphate synthase, EC 4.1.1.48
   1-(2-Carboxyphenylamino)-1-deoxy-D-ribulose 5-phosphate + H+ => C'-(3-Indolyl)-glycerol 3-phosphate + CO2 + H2O  (cytosol)
   Genes: WP_006011017.1

12. Tryptophan synthase (indoleglycerol phosphate), EC 4.2.1.20
   C'-(3-Indolyl)-glycerol 3-phosphate + L-Serine => Glyceraldehyde 3-phosphate + H2O + L-Tryptophan  (cytosol)
   Genes: WP_006011019.1 and WP_006011020.1

13. Tryptophan synthase (indoleglycerol phosphate), EC 4.2.1.20
   C'-(3-Indolyl)-glycerol 3-phosphate => Glyceraldehyde 3-phosphate + Indole  (cytosol)
   Genes: WP_006011019.1 and WP_006011020.1

14. Tryptophan synthase (indole), EC 4.2.1.20
   Indole + L-Serine => H2O + L-Tryptophan  (cytosol)
   Genes: WP_006011019.1 and WP_006011020.1

15. Phenylalanine transaminase, EC 2.6.1.9
   2-Oxoglutarate + L-Phenylalanine <=> L-Glutamate + Phenylpyruvate  (cytosol)
   Genes: WP_006008368.1 or WP_006011883.1 or WP_006014057.1 or WP_026843685.1

16. Tyrosine transaminase, EC 2.6.1.1, 2.6.1.5, 2.6.1.57
   2-Oxoglutarate + L-Tyrosine <=> 3-(4-Hydroxyphenyl)pyruvate + L-Glutamate  (cytosol)
   Genes: WP_006008368.1 or WP_006014057.1 or WP_026843685.1

17. Chorismate mutase, EC 5.4.99.5
   Chorismate => Prephenate  (cytosol)
   Genes: WP_006010582.1 or WP_006010583.1

18. Prephenate dehydrogenase, EC 1.3.1.12
   NAD+ + Prephenate => 3-(4-Hydroxyphenyl)pyruvate + CO2 + NADH  (cytosol)
   Genes: WP_006010583.1

19. Prephenate dehydratase, EC 4.2.1.91
   H+ + Prephenate => CO2 + H2O + Phenylpyruvate  (cytosol)
   Genes: WP_006010582.1

20. Indole 3 pyruvate decarboxylase, EC 4.1.1.74
   H+ + Indolepyruvate <=> CO2 + Indole 3 acetaldehyde  (cytosol)

Subsystem: Tyrosine, Tryptophan, and Phenylalanine Metabolism